# beta-Alanine metabolism - Thermosphaera chiliense
KEGG pathway tcs00410
Organism: Thermosphaera chiliense (Prokaryotes > Archaea > Thermoproteota > Thermosphaera)
Derived from the reference map by orthology, which does not show that the pathway is active here.
Only part of this genome's gene assignments is listed here.
Class: Metabolism > Metabolism of other amino acids

## Reactions
* 3-Oxopropanoate => Acetyl-CoA. 3-Oxopropanoate + CoA + NAD+ <=> Acetyl-CoA + CO2 + NADH + H+ (R00705, EC 1.2.1.18, 1.2.1.27). Catalysed by malonate-semialdehyde dehydrogenase (acetylating) / methylmalonate-semialdehyde dehydrogenase: IMZ38_06960.
* 3-Oxopropanoate => Acetyl-CoA. 3-Oxopropanoate + CoA + NADP+ <=> Acetyl-CoA + CO2 + NADPH + H+ (R00706, EC 1.2.1.18). Catalysed by malonate-semialdehyde dehydrogenase (acetylating) / methylmalonate-semialdehyde dehydrogenase: IMZ38_06960.
* beta-Alanine => D-4'-Phosphopantothenate. ATP + (R)-4-Phosphopantoate + beta-Alanine <=> AMP + Diphosphate + D-4'-Phosphopantothenate (R09379, EC 6.3.2.36). Catalysed by 4-phosphopantoate---beta-alanine ligase: IMZ38_04370.
* L-Aspartate => beta-Alanine. L-Aspartate <=> beta-Alanine + CO2 (R00489, EC 4.1.1.11). Catalysed by tyrosine decarboxylase / aspartate 1-decarboxylase: IMZ38_06565.
